Proline degradation in Myroides profundi D25

Genome GCF_000833025.1 (Bacteroidota); 2 of 2 orthologous groups present.

- AdhE, Succinate-semialdehyde dehydrogenase (COG1012; EC 1.2.1.16): MPR_RS00655 (WP_041895081.1, 430 aa), MPR_RS02105 (WP_006257480.1, 541 aa), MPR_RS07325 (WP_041890888.1, 457 aa), MPR_RS12920 (WP_041893204.1, 466 aa), MPR_RS17765 (WP_041894924.1, 515 aa)
  (1) succinate semialdehyde + NADP(+) + H2O = succinate + NADPH + 2 H(+). (2) succinate semialdehyde + NAD(+) + H2O = succinate + NADH + 2 H(+)
- PutA, Proline dehydrogenase (COG0506; EC 1.5.5.2): MPR_RS08805 (WP_041891692.1, 390 aa)
  L-proline + a quinone = (S)-1-pyrroline-5-carboxylate + a quinol + H(+)
